Chorismate biosynthesis in Edaphosphingomonas laterariae

Class: Metabolic intermediate biosynthesis. Proteins placed by automatic annotation (unreviewed entries).

Sub-pathway: chorismate from D-erythrose 4-phosphate and phosphoenolpyruvate
Step 2 of 7: 3-dehydroquinate synthase (EC 4.2.3.4). Genes: aroB (SAMN06295912_10561, A0A239DV58)
  7-phospho-2-dehydro-3-deoxy-D-arabino-heptonate = 3-dehydroquinate + phosphate [RHEA:21968]
Step 3 of 7: 3-dehydroquinate dehydratase (EC 4.2.1.10). Genes: aroQ (SAMN06295912_105132, A0A239DZC9)
  3-dehydroquinate = 3-dehydroshikimate + H2O [RHEA:21096]
Step 4 of 7: shikimate dehydrogenase (NADP(+)) (EC 1.1.1.25). Genes: aroE (SAMN06295912_11369, A0A239GRH1)
  shikimate + NADP(+) = 3-dehydroshikimate + NADPH + H(+) [RHEA:17737]
Step 5 of 7: shikimate kinase (EC 2.7.1.71). Genes: aroK (SAMN06295912_10562, A0A239DXE6)
  shikimate + ATP = 3-phosphoshikimate + ADP + H(+) [RHEA:13121]
Step 6 of 7: 3-phosphoshikimate 1-carboxyvinyltransferase (EC 2.5.1.19). Genes: aroA (SAMN06295912_10784, A0A239EU77)
  3-phosphoshikimate + phosphoenolpyruvate = 5-O-(1-carboxyvinyl)-3-phosphoshikimate + phosphate [RHEA:21256]
Step 7 of 7: chorismate synthase (EC 4.2.3.5). Genes: aroC (SAMN06295912_11134, A0A239G687)
  5-O-(1-carboxyvinyl)-3-phosphoshikimate = chorismate + phosphate [RHEA:21020]
